Malonyl-CoA biosynthesis in Lachnoclostridium phytofermentans ISDg

Class: Lipid metabolism. Proteins placed by automatic annotation (unreviewed entries).

Sub-pathway: malonyl-CoA from acetyl-CoA
Step 1 of 1: biotin carboxylase (EC 6.3.4.14). Genes: Cphy_0521 (A9KI74)
  N(6)-biotinyl-L-lysyl-[protein] + hydrogencarbonate + ATP = N(6)-carboxybiotinyl-L-lysyl-[protein] + ADP + phosphate + H(+) [RHEA:13501]
Step 1 of 1: acetyl-CoA carboxytransferase (EC 2.1.3.15). Genes: accD (Cphy_0522, A9KI75), accA (Cphy_0523, A9KI76)
  N(6)-carboxybiotinyl-L-lysyl-[protein] + acetyl-CoA = N(6)-biotinyl-L-lysyl-[protein] + malonyl-CoA [RHEA:54728]
